Tryptophan metabolism in Salmonella bongori N268 08
Subsystem of AGORA2 Salmonella bongori N268 08, a genome-scale metabolic model of Salmonella bongori N268 08, version 2.01. It holds 9 reactions and 8 genes.

- 2 Acetyl-CoA ⇌ Acetoacetyl-CoA + CoA in the cytosol. Acetyl Coenzyme A C-Acetyltransferase (EC 2.3.1.9), encoded by (A464_RS19460 or A464_RS12015) or (A464_RS14630 or A464_RS19460 or A464_RS12015). Rhea 21039; KEGG R00238; MetaNetX MNXR95194.
- chorismate + L-glutamine → anthranilate + L-glutamate + H+ + Pyruvate in the cytosol. anthranilate synthase (EC 4.1.3.27), encoded by A464_RS08755 and A464_RS08760. MetaNetX MNXR32743.
- anthranilate + 5-Phospho-alpha-D-ribose 1-diphosphate → Diphosphate + N-(5-Phospho-D-ribosyl)anthranilate in the cytosol. anthranilate phosphoribosyltransferase (EC 2.4.2.18), encoded by A464_RS08760. MetaNetX MNXR68365.
- N-(5-Phospho-D-ribosyl)anthranilate ⇌ 1-(2-Carboxyphenylamino)-1-deoxy-D-ribulose 5-phosphate in the cytosol. phosphoribosylanthranilate isomerase (EC 5.3.1.24), encoded by A464_RS08765. MetaNetX MNXR4422.
- 1-(2-Carboxyphenylamino)-1-deoxy-D-ribulose 5-phosphate + H+ → C-(3-Indolyl)-glycerol 3-phosphate + CO2 + H2O in the cytosol. indole-3-glycerol-phosphate synthase (EC 4.1.1.48), encoded by A464_RS08765. MetaNetX MNXR3091.
- C-(3-Indolyl)-glycerol 3-phosphate + L-serine → Glyceraldehyde 3-phosphate + H2O + L-tryptophan in the cytosol. tryptophan synthase (indoleglycerol phosphate) (EC 4.2.1.20), encoded by A464_RS08775 and A464_RS08770. MetaNetX MNXR7565.
- C-(3-Indolyl)-glycerol 3-phosphate ⇌ Glyceraldehyde 3-phosphate + Indole in the cytosol. (1S,2R)-1-C-(indol-3-yl)glycerol 3-phosphate (EC 4.2.1.20), encoded by A464_RS08770 and A464_RS08775. MetaNetX MNXR9546.
- Indole + L-serine → H2O + L-tryptophan in the cytosol. tryptophan synthase (indole) (EC 4.2.1.122, 4.2.1.20), encoded by A464_RS08775 and A464_RS08770.
- chorismate + Ammonium → anthranilate + H2O + H+ + Pyruvate in the cytosol. anthranilate synthase 2 (EC 4.1.3.27), encoded by A464_RS08760 and A464_RS08755. MetaNetX MNXR81688.